IMP biosynthesis via salvage pathway in Hanseniaspora uvarum

Class: Purine metabolism. Proteins placed by automatic annotation (unreviewed entries).

Other members. Genes: AWRI3580_g631 (A0A1E5RY62)
